A KEGG organism pathway
Organism: Paramagnetospirillum magneticum (Prokaryotes > Bacteria > Alphaproteobacteria > Paramagnetospirillum)
The steps and any description are KEGG's general ones. This genome's genes are matched to them by orthology.

[Interactions and regulation (reference wiring, genes placed by orthology)]
- amb3413 [acrA] binds amb3412 [acrB].
- The complex of amb3413 [acrA] + amb3412 [acrB] binds amb2245 [tolC].
- amb2486 [lpxA] activates KDO2-lipid A.

[Genes]
- amb3238: N-acetylmuramoyl-L-alanine amidase [K01448; EC 3.5.1.28]
- amb4081: N-acetylmuramoyl-L-alanine amidase [K01448; EC 3.5.1.28]
- amb0410: hypothetical protein [K04771; EC 3.4.21.107]
- amb0963: Trypsin-like serine protease, typically periplasmic [K04771; EC 3.4.21.107]
- amb0969: Trypsin-like serine protease [K04771; EC 3.4.21.107]
- amb1002: Trypsin-like serine protease [K04771; EC 3.4.21.107]
- amb1004: Trypsin-like serine protease [K04771; EC 3.4.21.107]
- amb3055: Trypsin-like serine protease [K04771; EC 3.4.21.107]
- mms67 (amb3492): Trypsin-like serine protease [K04771; EC 3.4.21.107]
- amb3413: Membrane-fusion protein [K03585]
- amb3412: Cation/multidrug efflux pump [K18138]
- amb2245: Outer membrane protein [K12340]
- amb2486: Acyl-[acyl carrier protein]--UDP-N-acetylglucosamine O-acyltransferase [K00677; EC 2.3.1.129]

The pathway described above: Cationic antimicrobial peptide (CAMP) resistance - Paramagnetospirillum magneticum
KEGG pathway mag01503
Class: Human Diseases > Drug resistance: antimicrobial
